Pathway: Inositol phosphate metabolism - Arachis ipaensis
KEGG pathway aip00562
Organism: Arachis ipaensis (Eukaryotes > Plants > Eudicots > Pea family)
Genes are placed on KEGG's reference pathway by orthology. The organism may not use every step.
Class: Metabolism > Carbohydrate metabolism

Inositol phosphate metabolism, Ins(1,3,4)P3 => phytate (module M00132, complete in this genome)
1) 1D-myo-Inositol 1,3,4-trisphosphate => 1D-myo-Inositol 1,3,4,6-tetrakisphosphate. ATP + 1D-myo-Inositol 1,3,4-trisphosphate <=> ADP + 1D-myo-Inositol 1,3,4,6-tetrakisphosphate (R03429, EC 2.7.1.159). Catalysed by inositol-1,3,4-trisphosphate 5/6-kinase / inositol-tetrakisphosphate 1-kinase: 107643287, 107606263, 107624436, 107642335, 107632154; inositol-1,3,4-trisphosphate 5/6-kinase: 107631034, 107631271.
2) 1D-myo-Inositol 1,3,4,6-tetrakisphosphate => 1D-myo-Inositol 1,3,4,5,6-pentakisphosphate. ATP + 1D-myo-Inositol 1,3,4,6-tetrakisphosphate <=> ADP + 1D-myo-Inositol 1,3,4,5,6-pentakisphosphate (R03478, EC 2.7.1.140). Catalysed by inositol-polyphosphate multikinase: 107612848.
3) 1D-myo-Inositol 1,3,4,5,6-pentakisphosphate => Phytic acid. Phytic acid + ADP <=> 1D-myo-Inositol 1,3,4,5,6-pentakisphosphate + ATP (R05202, EC 2.7.1.158). Catalysed by inositol-pentakisphosphate 2-kinase: 107645264, 107610102.

Inositol phosphate metabolism, PI=> PIP2 => Ins(1,4,5)P3 => Ins(1,3,4,5)P4 (module M00130, partly present)
1) 1-Phosphatidyl-D-myo-inositol => 1-Phosphatidyl-1D-myo-inositol 4-phosphate. ATP + 1-Phosphatidyl-D-myo-inositol <=> ADP + 1-Phosphatidyl-1D-myo-inositol 4-phosphate (R03361, EC 2.7.1.67). Catalysed by phosphatidylinositol 4-kinase A: 107609535; phosphatidylinositol 4-kinase B: 107622583, 107630990.
2) 1-Phosphatidyl-1D-myo-inositol 4-phosphate => 1-Phosphatidyl-D-myo-inositol 4,5-bisphosphate. ATP + 1-Phosphatidyl-1D-myo-inositol 4-phosphate <=> ADP + 1-Phosphatidyl-D-myo-inositol 4,5-bisphosphate (R03469, EC 2.7.1.68). Catalysed by 1-phosphatidylinositol-4-phosphate 5-kinase: 107606093, 107626455, 107631720, 107611597, 107630903, 107646307, 107648737, 107624006, 107623436, 107621226, 107612612.
3) 1-Phosphatidyl-D-myo-inositol 4,5-bisphosphate => D-myo-Inositol 1,4,5-trisphosphate. 1-Phosphatidyl-D-myo-inositol 4,5-bisphosphate + H2O <=> D-myo-Inositol 1,4,5-trisphosphate + 1,2-Diacyl-sn-glycerol (R03435, EC 3.1.4.11). Catalysed by phosphatidylinositol phospholipase C, delta: 107609693, 107606651, 107624328, 107608057, 107609151, 107623420, 107622996, 107609560, 107646178.
4) D-myo-Inositol 1,4,5-trisphosphate => 1D-myo-Inositol 1,3,4,5-tetrakisphosphate. Reaction R03433. No gene is listed for this step.

Further reactions
1D-myo-Inositol 1,3,4,5-tetrakisphosphate => 1D-myo-Inositol 1,3,4-trisphosphate. 1D-myo-Inositol 1,3,4,5-tetrakisphosphate + H2O <=> 1D-myo-Inositol 1,3,4-trisphosphate + Orthophosphate (R03430, EC 3.1.3.56). Catalysed by type I inositol polyphosphate 5-phosphatase IP5P1/2: 107642633.
1D-myo-Inositol 1,3,4-trisphosphate => D-myo-Inositol 3,4-bisphosphate. 1D-myo-Inositol 1,3,4-trisphosphate + H2O <=> D-myo-Inositol 3,4-bisphosphate + Orthophosphate (R03427, EC 3.1.3.57). Catalysed by 3'(2'), 5'-bisphosphate nucleotidase / inositol polyphosphate 1-phosphatase: SAL1 (107631494).
1D-myo-Inositol 3-phosphate => myo-Inositol. 1D-myo-Inositol 3-phosphate + H2O <=> myo-Inositol + Orthophosphate (R01187, EC 3.1.3.25). Catalysed by myo-inositol-1(or 4)-monophosphatase: IMPL1 (107630045), 107627580; inositol-phosphate phosphatase / L-galactose 1-phosphate phosphatase: 107638701, 107636682; inositol-phosphate phosphatase / L-galactose 1-phosphate phosphatase / histidinol-phosphatase: 107609158, 107613726.
1-Phosphatidyl-D-myo-inositol => Inositol 1-phosphate. 1-Phosphatidyl-D-myo-inositol + H2O <=> Inositol 1-phosphate + 1,2-Diacyl-sn-glycerol (R03332, EC 3.1.4.11, 3.1.4.3). Catalysed by phospholipase C: NPC6 (107613781), NPC2 (107638361), NPC1 (107607629), 107617456, 107619467; phosphatidylinositol phospholipase C, delta: 107609693, 107606651, 107624328, 107608057, 107609151, 107623420, 107622996, 107609560, 107646178.
Inositol 1-phosphate => myo-Inositol. Inositol 1-phosphate + H2O <=> myo-Inositol + Orthophosphate (R01185, EC 3.1.3.25). Catalysed by myo-inositol-1(or 4)-monophosphatase: IMPL1, 107627580; inositol-phosphate phosphatase / L-galactose 1-phosphate phosphatase: 107638701, 107636682; inositol-phosphate phosphatase / L-galactose 1-phosphate phosphatase / histidinol-phosphatase: 107609158, 107613726.
3-Oxopropanoate => Acetyl-CoA. 3-Oxopropanoate + CoA + NAD+ <=> Acetyl-CoA + CO2 + NADH + H+ (R00705, EC 1.2.1.18, 1.2.1.27). Catalysed by malonate-semialdehyde dehydrogenase (acetylating) / methylmalonate-semialdehyde dehydrogenase: 107631380, ALDH6B2 (107631055).
3-Oxopropanoate => Acetyl-CoA. 3-Oxopropanoate + CoA + NADP+ <=> Acetyl-CoA + CO2 + NADPH + H+ (R00706, EC 1.2.1.18). Catalysed by malonate-semialdehyde dehydrogenase (acetylating) / methylmalonate-semialdehyde dehydrogenase: 107631380, ALDH6B2.
Glycerone phosphate => D-Glyceraldehyde 3-phosphate. D-Glyceraldehyde 3-phosphate <=> Glycerone phosphate (R01015, EC 5.3.1.1). Catalysed by triosephosphate isomerase (TIM): TPI (107613319), TIM (107648733).
myo-Inositol => D-Glucuronate. myo-Inositol + Oxygen <=> D-Glucuronate + H2O (R01184, EC 1.13.99.1). Catalysed by inositol oxygenase: 107615784, 107630625, 107634346, 107644461, 107644462, 107632508, 107607125, 107616834, 107607828, 107619399, 110266908.
myo-Inositol => 1-Phosphatidyl-D-myo-inositol. CDP-diacylglycerol + myo-Inositol <=> CMP + 1-Phosphatidyl-D-myo-inositol (R01802, EC 2.7.8.11). Catalysed by CDP-diacylglycerol--inositol 3-phosphatidyltransferase: 107632117, 107628788.
1-Phosphatidyl-D-myo-inositol => 1-Phosphatidyl-1D-myo-inositol 3-phosphate. ATP + 1-Phosphatidyl-D-myo-inositol <=> ADP + 1-Phosphatidyl-1D-myo-inositol 3-phosphate (R03362, EC 2.7.1.137). Catalysed by phosphatidylinositol 3-kinase: VPS34 (107643351).
1-Phosphatidyl-1D-myo-inositol 3-phosphate => 1-Phosphatidyl-D-myo-inositol. 1-Phosphatidyl-1D-myo-inositol 3-phosphate + H2O <=> 1-Phosphatidyl-D-myo-inositol + Orthophosphate (R03363, EC 3.1.3.67). Catalysed by phosphatidylinositol-3,4,5-trisphosphate 3-phosphatase and dual-specificity protein phosphatase PTEN: PEN2 (107617500), PTEN1 (107635370), 107642743.
Phosphatidylinositol-3,4,5-trisphosphate => 1-Phosphatidyl-D-myo-inositol 4,5-bisphosphate. Phosphatidylinositol-3,4,5-trisphosphate + H2O <=> 1-Phosphatidyl-D-myo-inositol 4,5-bisphosphate + Orthophosphate (R04513, EC 3.1.3.67). Catalysed by phosphatidylinositol-3,4,5-trisphosphate 3-phosphatase and dual-specificity protein phosphatase PTEN: PEN2, PTEN1, 107642743.
1-Phosphatidyl-1D-myo-inositol 3-phosphate => 1-Phosphatidyl-1D-myo-inositol 3,5-bisphosphate. ATP + 1-Phosphatidyl-1D-myo-inositol 3-phosphate <=> ADP + 1-Phosphatidyl-1D-myo-inositol 3,5-bisphosphate (R05802, EC 2.7.1.150). Catalysed by 1-phosphatidylinositol-3-phosphate 5-kinase: FAB1A (107638426), 107624763, FAB1D (107617679), FAB1C (107639291).
1-Phosphatidyl-1D-myo-inositol 3,5-bisphosphate => 1-Phosphatidyl-1D-myo-inositol 5-phosphate. 1-Phosphatidyl-1D-myo-inositol 3,5-bisphosphate + H2O <=> 1-Phosphatidyl-1D-myo-inositol 5-phosphate + Orthophosphate (R10928, EC 3.1.3.95). Catalysed by myotubularin-related protein 1/2: 107617891.
1-Phosphatidyl-1D-myo-inositol 3,5-bisphosphate => 1-Phosphatidyl-1D-myo-inositol 3-phosphate. 1-Phosphatidyl-1D-myo-inositol 3,5-bisphosphate + H2O <=> 1-Phosphatidyl-1D-myo-inositol 3-phosphate + Orthophosphate (R12124, EC 3.1.3.-). Catalysed by phosphatidylinositol 3,5-bisphosphate 5-phosphatase: 107638424, ATSAC1 (107629770), 107630590, 107615163, 107646156.
1-Phosphatidyl-1D-myo-inositol 4-phosphate => 1-Phosphatidyl-D-myo-inositol. 1-Phosphatidyl-1D-myo-inositol 4-phosphate + H2O <=> 1-Phosphatidyl-D-myo-inositol + Orthophosphate (R11680, EC 3.1.3.-). Catalysed by phosphatidylinositol 4-phosphatase: 107642512, 107623248, SAC8 (107639566).
myo-Inositol => 1D-myo-Inositol 3-phosphate. ATP + myo-Inositol <=> ADP + 1D-myo-Inositol 3-phosphate (R07279, EC 2.7.1.64). Catalysed by 1D-myo-inositol 3-kinase: MIK (107609745).
D-myo-Inositol 1,4,5-trisphosphate => 1D-myo-Inositol 1,4-bisphosphate. D-myo-Inositol 1,4,5-trisphosphate + H2O <=> 1D-myo-Inositol 1,4-bisphosphate + Orthophosphate (R03394, EC 3.1.3.56). Catalysed by type I inositol polyphosphate 5-phosphatase IP5P1/2: 107642633.
1D-myo-Inositol 1,4-bisphosphate => myo-Inositol 4-phosphate. 1D-myo-Inositol 1,4-bisphosphate + H2O <=> myo-Inositol 4-phosphate + Orthophosphate (R03393, EC 3.1.3.57). Catalysed by 3'(2'), 5'-bisphosphate nucleotidase / inositol polyphosphate 1-phosphatase: SAL1.
myo-Inositol 4-phosphate => myo-Inositol. myo-Inositol 4-phosphate + H2O <=> myo-Inositol + Orthophosphate (R01186, EC 3.1.3.25). Catalysed by myo-inositol-1(or 4)-monophosphatase: IMPL1, 107627580; inositol-phosphate phosphatase / L-galactose 1-phosphate phosphatase: 107638701, 107636682; inositol-phosphate phosphatase / L-galactose 1-phosphate phosphatase / histidinol-phosphatase: 107609158, 107613726.
D-myo-Inositol 1,4,5-trisphosphate => 1D-myo-Inositol 1,4,5,6-tetrakisphosphate. ATP + D-myo-Inositol 1,4,5-trisphosphate <=> ADP + 1D-myo-Inositol 1,4,5,6-tetrakisphosphate (R05800, EC 2.7.1.151). Catalysed by inositol-polyphosphate multikinase: 107612848.
1D-myo-Inositol 1,4,5,6-tetrakisphosphate => 1D-myo-Inositol 1,3,4,5,6-pentakisphosphate. ATP + 1D-myo-Inositol 1,4,5,6-tetrakisphosphate <=> ADP + 1D-myo-Inositol 1,3,4,5,6-pentakisphosphate (R05801, EC 2.7.1.151). Catalysed by inositol-polyphosphate multikinase: 107612848.
1D-myo-Inositol 1,3,4,5-tetrakisphosphate => D-myo-Inositol 1,4,5-trisphosphate. 1D-myo-Inositol 1,3,4,5-tetrakisphosphate + H2O <=> D-myo-Inositol 1,4,5-trisphosphate + Orthophosphate (R03434, EC 3.1.3.62). Catalysed by multiple inositol-polyphosphate phosphatase / 2,3-bisphosphoglycerate 3-phosphatase: 107622818, 107623366.
1D-myo-Inositol 1,3,4-trisphosphate => 1D-myo-Inositol 1,3,4,5-tetrakisphosphate. ATP + 1D-myo-Inositol 1,3,4-trisphosphate <=> ADP + 1D-myo-Inositol 1,3,4,5-tetrakisphosphate (R03428, EC 2.7.1.159). Catalysed by inositol-1,3,4-trisphosphate 5/6-kinase / inositol-tetrakisphosphate 1-kinase: 107643287, 107606263, 107624436, 107642335, 107632154; inositol-1,3,4-trisphosphate 5/6-kinase: 107631034, 107631271.
1D-myo-Inositol 3,4,5,6-tetrakisphosphate <=> 1D-myo-Inositol 1,3,4,5,6-pentakisphosphate. ATP + 1D-myo-Inositol 3,4,5,6-tetrakisphosphate <=> ADP + 1D-myo-Inositol 1,3,4,5,6-pentakisphosphate (R03479, EC 2.7.1.134). Catalysed by inositol-1,3,4-trisphosphate 5/6-kinase / inositol-tetrakisphosphate 1-kinase: 107643287, 107606263, 107624436, 107642335, 107632154.
D-Glucose 6-phosphate <=> 1D-myo-Inositol 3-phosphate (R07324, EC 5.5.1.4). Catalysed by myo-inositol-1-phosphate synthase: 107622660, MIPS1 (107631108).

Modules complete in this genome
Inositol phosphate metabolism, Ins(1,3,4)P3 => phytate (M00132)
UDP-GlcA biosynthesis, myo-inositol => GlcA => UDP-GlcA (M00994)
